# C5-Branched dibasic acid metabolism - Nocardia seriolae
KEGG pathway nsr00660
Organism: Nocardia seriolae (Prokaryotes > Bacteria > Actinomycetota > Nocardia)
The steps and any description are KEGG's general ones. This genome's genes are matched to them by orthology.
Class: Metabolism > Carbohydrate metabolism

Isoleucine biosynthesis, pyruvate => 2-oxobutanoate (module M00535, partly present):
Step 1: Pyruvate => (R)-2-Methylmalate. Reaction R07399. No gene is listed for this step.
Step 2: (R)-2-Methylmalate <=> 2-Methylmaleate. (R)-2-Methylmalate <=> 2-Methylmaleate + H2O (R03896, EC 4.2.1.35). Catalysed by 3-isopropylmalate/(R)-2-methylmalate dehydratase large subunit: leuC (NS506_06555); 3-isopropylmalate/(R)-2-methylmalate dehydratase small subunit: leuD (NS506_06554).
Step 3: 2-Methylmaleate <=> D-erythro-3-Methylmalate. 2-Methylmaleate + H2O <=> D-erythro-3-Methylmalate (R03898, EC 4.2.1.35). Catalysed by 3-isopropylmalate/(R)-2-methylmalate dehydratase large subunit: leuC; 3-isopropylmalate/(R)-2-methylmalate dehydratase small subunit: leuD.
Step 4: D-erythro-3-Methylmalate <=> 2-Oxobutanoate. 2-Oxobutanoate + CO2 + NADH + H+ <=> D-erythro-3-Methylmalate + NAD+ (R00994, EC 1.1.1.85). Catalysed by 3-isopropylmalate dehydrogenase: NS506_06563, leuB (NS506_03574).

Further reactions:
* Pyruvate => (S)-2-Acetolactate. (S)-2-Acetolactate + CO2 <=> 2 Pyruvate (R00226, EC 2.2.1.6). Catalysed by acetolactate synthase I/II/III large subunit: poxB (NS506_00999), ilvB (NS506_06601); acetolactate synthase I/III small subunit: ilvH (NS506_06600).
* Itaconate <=> Itaconyl-CoA. ATP + Itaconate + CoA <=> ADP + Orthophosphate + Itaconyl-CoA (R02404, EC 6.2.1.5). Catalysed by succinyl-CoA synthetase alpha subunit: mtkB (NS506_01501); succinyl-CoA synthetase beta subunit: sucC (NS506_01500).
